# Vesicle trafficking > post-Golgi trafficking > target membrane fusion > membrane fusion complexes > Qb-type SNARE components > NPSN-group component

Organism: Schrenkiella parvula
Source: MapMan bin assignment (PLAZA 5.0)

Genes assigned to this bin (3):
- Sp4g17410
- Sp3g15610
- Sp1g35200

Identifier: 22.3.5.1.2.4
Parent bin: Vesicle trafficking > post-Golgi trafficking > target membrane fusion > membrane fusion complexes > Qb-type SNARE components
